A KEGG organism pathway
Organism: Piliocolobus tephrosceles (Ugandan red Colobus) (Eukaryotes > Animals > Mammals > Primates)
Projected from a reference pathway through KEGG orthologs, so not all of it need apply to this organism.

[Interactions and regulation (reference wiring, genes placed by orthology)]
  EGF activates EGFR group (EGFR, PDGFRA, PDGFRB, KIT, INSR).
  EGFR group activates GRB2, SHC1 group (SHC1, SHC2, SHC3, SHC4), GAB1/GAB2, PTPN11 and PIK3CA group (PIK3CA, PIK3CB, PIK3CD, PIK3R1, PIK3R3, PIK3R2).
  SHC1 group activates SOS1/SOS2.
  SOS1/SOS2 activates KRAS group (KRAS, NRAS, MRAS, RRAS2, 111519962 [RRAS], 113224120 [RRAS], 113224122 [RRAS], 113224127 [RRAS]).
  KRAS group activates RALGDS/111530411 [RALGDS].
  RALGDS/111530411 [RALGDS] activates RALA/RALB.
  RALA/RALB activates PLD2/PLD1.
  PLD2/PLD1 activates Phosphatidate.
  Phosphatidate activates MTOR, SPHK2/SPHK1, RAF1 and PIP5K1C/PIP5K1B/PIP5K1A.
  RAF1 activates MAP2K1/MAP2K2 by phosphorylation.
  MAP2K1/MAP2K2 activates MAPK3/MAPK1 by phosphorylation.
  SPHK2/SPHK1 activates Sphingosine 1-phosphate.
  PIP5K1C/PIP5K1B/PIP5K1A activates 1-Phosphatidyl-D-myo-inositol 4,5-bisphosphate.
  1-Phosphatidyl-D-myo-inositol 4,5-bisphosphate activates PLD2/PLD1.
  GRB2 activates SOS1/SOS2.
  PTPN11 activates SOS1/SOS2.
  GAB1/GAB2 activates SOS1/SOS2.
  PIK3CA group activates Phosphatidylinositol-3,4,5-trisphosphate.
  Phosphatidylinositol-3,4,5-trisphosphate activates AKT1/AKT3/AKT2, ARF1/ARF6/111534527 [ARF1_2] and RHOA.
  AKT1/AKT3/AKT2 inhibits TSC1/TSC2 by phosphorylation.
  TSC1/TSC2 inhibits RHEB.
  RHEB activates MTOR.
  RHOA activates PLD2/PLD1.
  ARF1/ARF6/111534527 [ARF1_2] activates PLD2/PLD1.
  PDGFA group (PDGFA, PDGFB, PDGFD, PDGFC) activates EGFR group.
  KITLG activates EGFR group.
  INS activates EGFR group.
  PLCG1/PLCG2 activates D-myo-Inositol 1,4,5-trisphosphate and Diacylglycerol.
  Diacylglycerol activates PRKCA.
  PRKCA activates PLD2/PLD1.
  F2 activates AGTR1 group (AGTR1, F2R, GRM1, GRM2, GRM3, GRM4, GRM5, GRM6, GRM7, GRM8, AVPR1A, AVPR1B, AVPR2, LPAR1, LPAR2, LPAR3, LPAR4, LPAR5, LPAR6, PTGFR, CXCR1, CXCR2).
  AGTR1 group indirectly activates PLCB3 group (PLCB3, PLCB2, PLCB4, PLCB1).
  AGTR1 group activates GNA12, GNA13 and GNAS/111555638 [GNAS].
  GNA12 activates PTK2B.
  PTK2B activates RHOA.
  PLCB3 group activates Diacylglycerol.
  GNAS/111555638 [GNAS] activates ADCY2 group (ADCY2, ADCY3, ADCY4, ADCY5, ADCY6, ADCY7, ADCY8, ADCY9).
  ADCY2 group activates 3',5'-Cyclic AMP.
  3',5'-Cyclic AMP activates RAPGEF3/RAPGEF4.
  RAPGEF3/RAPGEF4 activates RRAS2 group (RRAS2, 111519962 [RRAS], 113224120 [RRAS], 113224122 [RRAS], 113224127 [RRAS]).
  RRAS2 group activates PLD2/PLD1.
  GNA13 activates PIK3CG/PIK3R6/PIK3R5.
  PIK3CG/PIK3R6/PIK3R5 activates Phosphatidylinositol-3,4,5-trisphosphate.
  Phosphatidylinositol-3,4,5-trisphosphate activates CYTH2 group (CYTH2, CYTH3, CYTH1, CYTH4).
  CYTH2 group activates ARF1/111534527 [ARF1_2].
  ARF1/111534527 [ARF1_2] activates PLD2/PLD1.
  AGT activates AGTR1 group.
  FCER1A/MS4A2/FCER1G activates FYN and SYK.
  FYN activates GAB2 by phosphorylation.
  GAB2 activates PIK3CA group.
  SYK activates GAB2 by phosphorylation.
  Prostaglandin F2alpha activates AGTR1 group.
  1-Acyl-sn-glycerol 3-phosphate activates AGTR1 group.
  L-Glutamate activates AGTR1 group.
  CXCL8 activates AGTR1 group.

[Genes]
  PIP5K1C (111520668): phosphatidylinositol 4-phosphate 5-kinase type-1 gamma isoform X1 [K00889; EC 2.7.1.68]
  PIP5K1B (111543331): phosphatidylinositol 4-phosphate 5-kinase type-1 beta [K00889; EC 2.7.1.68]
  PIP5K1A (111543644): phosphatidylinositol 4-phosphate 5-kinase type-1 alpha isoform X1 [K00889; EC 2.7.1.68]
  DGKG (111523181): diacylglycerol kinase gamma isoform X1 [K00901; EC 2.7.1.107]
  DGKD (111523756): diacylglycerol kinase delta isoform X1 [K00901; EC 2.7.1.107]
  DGKI (111524791): LOW QUALITY PROTEIN: diacylglycerol kinase iota [K00901; EC 2.7.1.107]
  DGKK (111531431): diacylglycerol kinase kappa [K00901; EC 2.7.1.107]
  DGKE (111537608): diacylglycerol kinase epsilon [K00901; EC 2.7.1.107]
  DGKQ (111539043): LOW QUALITY PROTEIN: diacylglycerol kinase theta [K00901; EC 2.7.1.107]
  DGKH (111540526): diacylglycerol kinase eta isoform X1 [K00901; EC 2.7.1.107]
  DGKA (111541870): diacylglycerol kinase alpha isoform X1 [K00901; EC 2.7.1.107]
  DGKZ (111544911): diacylglycerol kinase zeta isoform X1 [K00901; EC 2.7.1.107]
  DGKB (111545021): diacylglycerol kinase beta isoform X1 [K00901; EC 2.7.1.107]
  PIK3CA (111521403): phosphatidylinositol 4,5-bisphosphate 3-kinase catalytic subunit alpha isoform [K00922; EC 2.7.1.153]
  PIK3CB (111523340): phosphatidylinositol 4,5-bisphosphate 3-kinase catalytic subunit beta isoform [K00922; EC 2.7.1.153]
  PIK3CD (111544647): phosphatidylinositol 4,5-bisphosphate 3-kinase catalytic subunit delta isoform isoform X1 [K00922; EC 2.7.1.153]
  PLPP3 (111523286): phospholipid phosphatase 3 [K01080; EC 3.1.3.4, 3.1.3.113, 3.1.3.114, 3.1.3.115]
  PLPP2 (111528880): phospholipid phosphatase 2 isoform X1 [K01080; EC 3.1.3.4, 3.1.3.113, 3.1.3.114, 3.1.3.115]
  111533512: phospholipid phosphatase 2-like [K01080; EC 3.1.3.4, 3.1.3.113, 3.1.3.114, 3.1.3.115]
  PLPP1 (111541632): phospholipid phosphatase 1 isoform X1 [K01080; EC 3.1.3.4, 3.1.3.113, 3.1.3.114, 3.1.3.115]
  PLD2 (111521351): phospholipase D2 [K01115; EC 3.1.4.4]
  PLD1 (111543478): phospholipase D1 isoform X1 [K01115; EC 3.1.4.4]
  PLCG1 (111553217): 1-phosphatidylinositol 4,5-bisphosphate phosphodiesterase gamma-1 isoform X1 [K01116; EC 3.1.4.11]
  F2 (111544903): prothrombin [K01313; EC 3.4.21.5]
  DNM3 (111539337): dynamin-3 isoform X1 [K01528; EC 3.6.5.5]
  DNM1 (111545878): dynamin-1 isoform X1 [K01528; EC 3.6.5.5]
  PIK3R1 (111539891): phosphatidylinositol 3-kinase regulatory subunit alpha isoform X1 [K02649]
  PIK3R3 (111548774): phosphatidylinositol 3-kinase regulatory subunit gamma [K02649]
  PIK3R2 (111554247): phosphatidylinositol 3-kinase regulatory subunit beta [K02649]
  PRKCA (111542503): protein kinase C alpha type isoform X1 [K02677; EC 2.7.11.13]
  SOS1 (111545353): son of sevenless homolog 1 isoform X1 [K03099]
  SOS2 (111549528): son of sevenless homolog 2 isoform X1 [K03099]
  F2R (111529547): proteinase-activated receptor 1 isoform X1 [K03914]
  AGTR1 (111544725): type-1 angiotensin II receptor isoform X1 [K04166]
  CXCR1 (111548396): C-X-C chemokine receptor type 1 [K04175]
  AVPR1A (111551239): arginine vasopressin receptor 1A [K04226]
  AVPR1B (111522815): arginine vasopressin receptor 1B [K04227]
  AVPR2 (111534061): arginine vasopressin receptor 2 [K04228]
  PTGFR (111539609): prostaglandin F receptor [K04262]
  LPAR6 (111523079): lysophosphatidic acid receptor 6 [K04273]
  LPAR4 (111536060): lysophosphatidic acid receptor 4 [K04275]
  LPAR1 (111535768): lysophosphatidic acid receptor 1 isoform X1 [K04289]
  LPAR2 (111554350): lysophosphatidic acid receptor 2 [K04291]
  LPAR3 (111539505): lysophosphatidic acid receptor 3 isoform X1 [K04294]
  GNA12 (111523703): LOW QUALITY PROTEIN: guanine nucleotide-binding protein subunit alpha-12 [K04346]
  RAPGEF4 (111522172): Rap guanine nucleotide exchange factor 4 [K04351]
  EGF (111547933): pro-epidermal growth factor [K04357]
  PDGFA (111523727): platelet-derived growth factor subunit A isoform X1 [K04359]
  EGFR (111555709): epidermal growth factor receptor isoform X1 [K04361; EC 2.7.10.1]
  PDGFRA (111520430): platelet-derived growth factor receptor alpha isoform X1 [K04363; EC 2.7.10.1]
  GRB2 (111542428): growth factor receptor-bound protein 2 [K04364]
  RAF1 (111546904): RAF proto-oncogene serine/threonine-protein kinase isoform X1 [K04366; EC 2.7.11.1]
  MAP2K1 (111548354): dual specificity mitogen-activated protein kinase kinase 1 [K04368; EC 2.7.12.2]
  MAP2K2 (111521954): dual specificity mitogen-activated protein kinase kinase 2 [K04369; EC 2.7.12.2]
  MAPK3 (111525729): mitogen-activated protein kinase 3 isoform X1 [K04371; EC 2.7.11.24]
  MAPK1 (111530673): mitogen-activated protein kinase 1 [K04371; EC 2.7.11.24]
  AKT1 (111538340): RAC-alpha serine/threonine-protein kinase [K04456; EC 2.7.11.1]
  AKT3 (111545216): RAC-gamma serine/threonine-protein kinase isoform X1 [K04456; EC 2.7.11.1]
  AKT2 (111554120): RAC-beta serine/threonine-protein kinase isoform X1 [K04456; EC 2.7.11.1]
  RHOA (111555593): transforming protein RhoA [K04513]
  INS (111520623): insulin isoform X1 [K04526]
  INSR (111522649): insulin receptor [K04527; EC 2.7.10.1]
  GRM1 (111528139): metabotropic glutamate receptor 1 isoform X1 [K04603]
  GRM5 (111540751): metabotropic glutamate receptor 5 [K04604]
  GRM2 (111528781): metabotropic glutamate receptor 2 [K04605]
  GRM3 (111552435): metabotropic glutamate receptor 3 [K04606]
  GRM4 (111542932): metabotropic glutamate receptor 4 [K04607]
  GRM6 (111527440): metabotropic glutamate receptor 6 [K04608]
  GRM7 (111546965): metabotropic glutamate receptor 7 [K04609]
  GRM8 (111550184): metabotropic glutamate receptor 8 [K04610]
  GNAS (111555637): guanine nucleotide-binding protein G(s) subunit alpha isoform X6 [K04632]
  111555638: neuroendocrine secretory protein 55 [K04632]
  GNA13 (111542515): guanine nucleotide-binding protein subunit alpha-13 [K04639]
  SPHK2 (111520066): sphingosine kinase 2 isoform X1 [K04718; EC 2.7.1.91]
  SPHK1 (111542386): sphingosine kinase 1 isoform X1 [K04718; EC 2.7.1.91]
  CXCR2 (111548370): C-X-C chemokine receptor type 2 [K05050]
  PDGFRB (111552670): platelet-derived growth factor receptor beta [K05089; EC 2.7.10.1]
  KIT (111520450): mast/stem cell growth factor receptor Kit [K05091; EC 2.7.10.1]
  PDGFD (111540080): platelet-derived growth factor D isoform X1 [K05450]
  PDGFC (111553384): platelet-derived growth factor C [K05450]
  KITLG (111538065): kit ligand isoform X1 [K05461]
  FYN (111547323): tyrosine-protein kinase Fyn isoform X1 [K05703; EC 2.7.10.2]
  SYK (111528531): tyrosine-protein kinase SYK isoform X1 [K05855; EC 2.7.10.2]
  PLCB3 (111522292): 1-phosphatidylinositol 4,5-bisphosphate phosphodiesterase beta-3 [K05858; EC 3.1.4.11]
  PLCB2 (111524236): 1-phosphatidylinositol 4,5-bisphosphate phosphodiesterase beta-2 isoform X1 [K05858; EC 3.1.4.11]
  PLCB4 (111546451): 1-phosphatidylinositol 4,5-bisphosphate phosphodiesterase beta-4 [K05858; EC 3.1.4.11]
  PLCB1 (111546452): 1-phosphatidylinositol 4,5-bisphosphate phosphodiesterase beta-1 isoform X1 [K05858; EC 3.1.4.11]
  PLCG2 (111552578): 1-phosphatidylinositol 4,5-bisphosphate phosphodiesterase gamma-2 isoform X1 [K05859; EC 3.1.4.11]
  PTK2B (111545732): protein-tyrosine kinase 2-beta isoform X1 [K05871; EC 2.7.10.2]
  SHC1 (111543732): LOW QUALITY PROTEIN: SHC-transforming protein 1 [K06279]
  MTOR (111526309): serine/threonine-protein kinase mTOR isoform X1 [K07203; EC 2.7.11.1]
  TSC1 (111523975): hamartin isoform X1 [K07206]
  TSC2 (111524144): tuberin isoform X1 [K07207]
  RHEB (111551439): GTP-binding protein Rheb [K07208]
  PTPN11 (111537181): tyrosine-protein phosphatase non-receptor type 11 isoform X1 [K07293; EC 3.1.3.48]
  KRAS (111540622): GTPase KRas isoform X1 [K07827]
  NRAS (111549619): GTPase NRas [K07828]
  111519962: ras-related protein R-Ras [K07829]
  113224120: ras-related protein R-Ras [K07829]
  113224122: ras-related protein R-Ras [K07829]
  113224127: ras-related protein R-Ras [K07829]
  RRAS2 (111555029): ras-related protein R-Ras2 [K07830]
  MRAS (111523367): ras-related protein M-Ras isoform X1 [K07831]
  RALA (111552249): ras-related protein Ral-A [K07834]
  RALB (111521675): ras-related protein Ral-B [K07835]
  111534527: ADP-ribosylation factor 2-like isoform X1 [K07937]
  ARF1 (111537060): ADP-ribosylation factor 1 [K07937]
  ARF6 (111549441): ADP-ribosylation factor 6 [K07941]
  FCER1G (111543907): high affinity immunoglobulin epsilon receptor subunit gamma [K07983]
  RAPGEF3 (111555300): Rap guanine nucleotide exchange factor 3 [K08014]
  ADCY2 (111546755): adenylate cyclase type 2 [K08042; EC 4.6.1.1]
  ADCY3 (111554419): adenylate cyclase type 3 isoform X1 [K08043; EC 4.6.1.1]
  ADCY4 (111552878): adenylate cyclase type 4 isoform X1 [K08044; EC 4.6.1.1]
  ADCY5 (111544335): adenylate cyclase type 5 [K08045; EC 4.6.1.1]
  ADCY6 (111542054): adenylate cyclase type 6 isoform X1 [K08046; EC 4.6.1.1]
  ADCY7 (111541238): adenylate cyclase type 7 isoform X1 [K08047; EC 4.6.1.1]
  ADCY8 (111549769): adenylate cyclase type 8 isoform X1 [K08048; EC 4.6.1.1]
  ADCY9 (111551667): adenylate cyclase type 9 isoform X1 [K08049; EC 4.6.1.1]
  FCER1A (111543850): high affinity immunoglobulin epsilon receptor subunit alpha [K08089]
  MS4A2 (111544975): high affinity immunoglobulin epsilon receptor subunit beta [K08090]
  GAB2 (111540793): GRB2-associated-binding protein 2 [K08091]
  LPAR5 (111555936): lysophosphatidic acid receptor 5 [K08390]
  RALGDS (111524003): ral guanine nucleotide dissociation stimulator [K08732]
  111530411: ral guanine nucleotide dissociation stimulator [K08732]
  GAB1 (111551919): GRB2-associated-binding protein 1 isoform X1 [K09593]
  AGT (111533277): angiotensinogen [K09821]
  CXCL8 (111531283): interleukin-8 [K10030]
  AGPAT1 (111528960): 1-acyl-sn-glycerol-3-phosphate acyltransferase alpha [K13509; EC 2.3.1.51]
  AGPAT2 (111553058): 1-acyl-sn-glycerol-3-phosphate acyltransferase beta [K13509; EC 2.3.1.51]
  AGPAT3 (111526604): 1-acyl-sn-glycerol-3-phosphate acyltransferase gamma [K13523; EC 2.3.1.51, 2.3.1.-]
  AGPAT4 (111550307): 1-acyl-sn-glycerol-3-phosphate acyltransferase delta [K13523; EC 2.3.1.51, 2.3.1.-]
  PLA2G4C (111520161): cytosolic phospholipase A2 gamma [K16342; EC 3.1.1.4]
  PLA2G4E (111531132): cytosolic phospholipase A2 epsilon [K16342; EC 3.1.1.4]
  PLA2G4B (111531141): cytosolic phospholipase A2 beta [K16342; EC 3.1.1.4]
  PLA2G4D (111531158): cytosolic phospholipase A2 delta [K16342; EC 3.1.1.4]
  111534477: cytosolic phospholipase A2 zeta [K16342; EC 3.1.1.4]
  PLA2G4A (111536920): cytosolic phospholipase A2 isoform X1 [K16342; EC 3.1.1.4]
  113224231: cytosolic phospholipase A2 zeta [K16342; EC 3.1.1.4]
  PDGFB (111549133): platelet-derived growth factor subunit B [K17386]
  SHC2 (111528883): SHC-transforming protein 2 [K17447]
  SHC3 (111527961): SHC-transforming protein 3 isoform X1 [K17448]
  SHC4 (111552722): SHC-transforming protein 4 [K17449]
  CYTH2 (111520000): cytohesin [K18441]
  CYTH3 (111530505): cytohesin [K18441]
  CYTH1 (111542345): cytohesin [K18441]
  CYTH4 (111549041): cytohesin [K18441]
  AGPAT5 (111547378): 1-acyl-sn-glycerol-3-phosphate acyltransferase epsilon [K19007; EC 2.3.1.51]
  PIK3CG (111520385): phosphatidylinositol 4,5-bisphosphate 3-kinase catalytic subunit gamma isoform [K21289; EC 2.7.1.153]
  PIK3R6 (111525462): phosphoinositide 3-kinase regulatory subunit 6 isoform X1 [K21290]
  PIK3R5 (111525465): phosphoinositide 3-kinase regulatory subunit 5 isoform X1 [K21290]
  DNM2 (111527739): dynamin-2 isoform X1 [K23484; EC 3.6.5.5]

Name of this pathway: Phospholipase D signaling pathway - Piliocolobus tephrosceles (Ugandan red Colobus)
KEGG pathway pteh04072
Class: Environmental Information Processing > Signal transduction
